Organism: Desulfotomaculum copahuensis. Proteins placed by automatic annotation (unreviewed entries).

Sub-pathway: AMP from IMP
Step 1 of 2: adenylosuccinate synthase (EC 6.3.4.4). Genes: purA (A6M21_12370, A0A1B7LD63)
  IMP + L-aspartate + GTP = N(6)-(1,2-dicarboxyethyl)-AMP + GDP + phosphate + 2 H(+) [RHEA:15753]
Step 2 of 2: adenylosuccinate lyase (EC 4.3.2.2). Genes: A6M21_13660 (A0A1B7LC75)
  (2S)-2-[5-amino-1-(5-phospho-beta-D-ribosyl)imidazole-4-carboxamido]succinate = 5-amino-1-(5-phospho-beta-D-ribosyl)imidazole-4-carboxamide + fumarate [RHEA:23920]
  N(6)-(1,2-dicarboxyethyl)-AMP = fumarate + AMP [RHEA:16853]

Pathway: AMP biosynthesis via de novo pathway (purine metabolism) in Desulfotomaculum copahuensis.
